Dimethylallyl diphosphate biosynthesis in Aestuariibaculum sediminum

Class: Isoprenoid biosynthesis. Proteins placed by automatic annotation (unreviewed entries).

Other members. Genes: idi (ICJ83_12940, A0A8J6U8B9)
